A KEGG organism pathway
Organism: Ahrensia marina (Prokaryotes > Bacteria > Alphaproteobacteria > Ahrensia)
Derived from the reference map by orthology, which does not show that the pathway is active here.

## Interactions and regulation (reference wiring, genes placed by orthology)
Key: -> activation, -| inhibition, => induced expression, =| repressed expression, --- binding, -+- dissociation, ..> indirect effect, -/- lost interaction, ... state change.
ABWH92_18445 [acrA] --- ABWH92_18450 [acrB]
the complex of ABWH92_18445 [acrA] + ABWH92_18450 [acrB] --- ABWH92_15565 [tolC]
lpxA -> KDO2-lipid A

## Genes
ABWH92_14590: N-acetylmuramoyl-L-alanine amidase [K01448; EC 3.5.1.28]
ABWH92_01940: L,D-transpeptidase [K19236]
ABWH92_01980: L,D-transpeptidase [K19236]
ABWH92_11175: Do family serine endopeptidase [K04771; EC 3.4.21.107]
ABWH92_16565: trypsin-like peptidase domain-containing protein [K04771; EC 3.4.21.107]
ABWH92_18445: efflux RND transporter periplasmic adaptor subunit [K03585]
ABWH92_18450: efflux RND transporter permease subunit [K18138]
ABWH92_15565: TolC family outer membrane protein [K12340]
lpxA (ABWH92_14195): (GenBank) acyl-ACP--UDP-N-acetylglucosamine O-acyltransferase [K00677; EC 2.3.1.129]

Name of this pathway: Cationic antimicrobial peptide (CAMP) resistance - Ahrensia marina
KEGG pathway amax01503
Class: Human Diseases > Drug resistance: antimicrobial
